# Cell wall organisation > pectin > rhamnogalacturonan I > modification and degradation > beta-galactosidase (BGAL)

Organism: Fragaria vesca
Source: MapMan bin assignment (PLAZA 5.0)

Genes assigned to this bin (16):
FvH4_1g07401 FvH4_1g07410 FvH4_1g09120 FvH4_1g09190 FvH4_1g12350 FvH4_1g25140 FvH4_1g26380 FvH4_2g01270 FvH4_2g09820 FvH4_2g27470 FvH4_2g39200 FvH4_3g32630 FvH4_4g13490 FvH4_4g13900 FvH4_6g33260 FvH4_6g33540

Identifier: 21.3.2.2.3
Parent bin: Cell wall organisation > pectin > rhamnogalacturonan I > modification and degradation
